Pathway: Fatty acid biosynthesis - Thermus scotoductus
KEGG pathway tsc00061
Organism: Thermus scotoductus (Prokaryotes > Bacteria > Deinococcota > Thermus)
Derived from the reference map by orthology, which does not show that the pathway is active here.
Class: Metabolism > Lipid metabolism

[Fatty acid biosynthesis, elongation (module M00083, complete in this genome)]
1. Acetyl-[acyl-carrier protein] + Malonyl-[acyl-carrier protein] => Acetoacetyl-[acp]. Acetyl-[acyl-carrier protein] + Malonyl-[acyl-carrier protein] <=> Acetoacetyl-[acp] + CO2 + Acyl-carrier protein (R04355, EC 2.3.1.179). Catalysed by 3-oxoacyl-[acyl-carrier-protein] synthase II: fabF (TSC_c05830).
2. Acetoacetyl-[acp] <=> (3R)-3-Hydroxybutanoyl-[acyl-carrier protein]. (3R)-3-Hydroxybutanoyl-[acyl-carrier protein] + NADP+ <=> Acetoacetyl-[acp] + NADPH + H+ (R04533, EC 1.1.1.100). Catalysed by 3-oxoacyl-[acyl-carrier protein] reductase: fabG1 (TSC_c05850), fabG3 (TSC_c14740), TSC_c20150.
3. (3R)-3-Hydroxybutanoyl-[acyl-carrier protein] <=> But-2-enoyl-[acyl-carrier protein]. (3R)-3-Hydroxybutanoyl-[acyl-carrier protein] <=> But-2-enoyl-[acyl-carrier protein] + H2O (R04428, EC 4.2.1.59). Catalysed by 3-hydroxyacyl-[acyl-carrier-protein] dehydratase: fabZ (TSC_c04200).
4. But-2-enoyl-[acyl-carrier protein] <=> Butyryl-[acp]. Butyryl-[acp] + NAD+ <=> But-2-enoyl-[acyl-carrier protein] + NADH + H+ (R04429, EC 1.3.1.9). Catalysed by enoyl-[acyl-carrier protein] reductase I: TSC_c24440. Alternatively: Butyryl-[acp] + NADP+ <=> But-2-enoyl-[acyl-carrier protein] + NADPH + H+ (R04430, EC 1.3.1.10). Catalysed by enoyl-[acyl-carrier protein] reductase I: TSC_c24440.
5. Butyryl-[acp] + Malonyl-[acyl-carrier protein] => 3-Oxohexanoyl-[acp]. Butyryl-[acp] + Malonyl-[acyl-carrier protein] <=> 3-Oxohexanoyl-[acp] + CO2 + Acyl-carrier protein (R04952, EC 2.3.1.179). Catalysed by 3-oxoacyl-[acyl-carrier-protein] synthase II: fabF.
6. 3-Oxohexanoyl-[acp] <=> (3R)-3-Hydroxyhexanoyl-[acyl-carrier protein]. (3R)-3-Hydroxyhexanoyl-[acyl-carrier protein] + NADP+ <=> 3-Oxohexanoyl-[acp] + NADPH + H+ (R04953, EC 1.1.1.100). Catalysed by 3-oxoacyl-[acyl-carrier protein] reductase: fabG1, fabG3, TSC_c20150.
7. (3R)-3-Hydroxyhexanoyl-[acyl-carrier protein] <=> trans-Hex-2-enoyl-[acp]. (3R)-3-Hydroxyhexanoyl-[acyl-carrier protein] <=> trans-Hex-2-enoyl-[acp] + H2O (R04954, EC 4.2.1.59). Catalysed by 3-hydroxyacyl-[acyl-carrier-protein] dehydratase: fabZ.
8. trans-Hex-2-enoyl-[acp] <=> Hexanoyl-[acp]. Hexanoyl-[acp] + NAD+ <=> trans-Hex-2-enoyl-[acp] + NADH + H+ (R04955, EC 1.3.1.9). Catalysed by enoyl-[acyl-carrier protein] reductase I: TSC_c24440. Alternatively: Hexanoyl-[acp] + NADP+ <=> trans-Hex-2-enoyl-[acp] + NADPH + H+ (R04956, EC 1.3.1.10). Catalysed by enoyl-[acyl-carrier protein] reductase I: TSC_c24440.
9. Hexanoyl-[acp] + Malonyl-[acyl-carrier protein] => 3-Oxooctanoyl-[acp]. Hexanoyl-[acp] + Malonyl-[acyl-carrier protein] <=> 3-Oxooctanoyl-[acp] + CO2 + Acyl-carrier protein (R04957, EC 2.3.1.179). Catalysed by 3-oxoacyl-[acyl-carrier-protein] synthase II: fabF.
10. 3-Oxooctanoyl-[acp] <=> (3R)-3-Hydroxyoctanoyl-[acyl-carrier protein]. (3R)-3-Hydroxyoctanoyl-[acyl-carrier protein] + NADP+ <=> 3-Oxooctanoyl-[acp] + NADPH + H+ (R04536, EC 1.1.1.100). Catalysed by 3-oxoacyl-[acyl-carrier protein] reductase: fabG1, fabG3, TSC_c20150.
11. (3R)-3-Hydroxyoctanoyl-[acyl-carrier protein] <=> trans-Oct-2-enoyl-[acp]. (3R)-3-Hydroxyoctanoyl-[acyl-carrier protein] <=> trans-Oct-2-enoyl-[acp] + H2O (R04537, EC 4.2.1.59). Catalysed by 3-hydroxyacyl-[acyl-carrier-protein] dehydratase: fabZ.
12. trans-Oct-2-enoyl-[acp] <=> Octanoyl-[acp]. Octanoyl-[acp] + NAD+ <=> trans-Oct-2-enoyl-[acp] + NADH + H+ (R04958, EC 1.3.1.9). Catalysed by enoyl-[acyl-carrier protein] reductase I: TSC_c24440. Alternatively: Octanoyl-[acp] + NADP+ <=> trans-Oct-2-enoyl-[acp] + NADPH + H+ (R04959, EC 1.3.1.10). Catalysed by enoyl-[acyl-carrier protein] reductase I: TSC_c24440.
13. Octanoyl-[acp] + Malonyl-[acyl-carrier protein] => 3-Oxodecanoyl-[acp]. Octanoyl-[acp] + Malonyl-[acyl-carrier protein] <=> 3-Oxodecanoyl-[acp] + CO2 + Acyl-carrier protein (R04960, EC 2.3.1.179). Catalysed by 3-oxoacyl-[acyl-carrier-protein] synthase II: fabF.
14. 3-Oxodecanoyl-[acp] <=> (3R)-3-Hydroxydecanoyl-[acyl-carrier protein]. (3R)-3-Hydroxydecanoyl-[acyl-carrier protein] + NADP+ <=> 3-Oxodecanoyl-[acp] + NADPH (R04534, EC 1.1.1.100). Catalysed by 3-oxoacyl-[acyl-carrier protein] reductase: fabG1, fabG3, TSC_c20150.
15. (3R)-3-Hydroxydecanoyl-[acyl-carrier protein] <=> trans-Dec-2-enoyl-[acp]. (3R)-3-Hydroxydecanoyl-[acyl-carrier protein] <=> trans-Dec-2-enoyl-[acp] + H2O (R04535, EC 4.2.1.59). Catalysed by 3-hydroxyacyl-[acyl-carrier-protein] dehydratase: fabZ.
16. trans-Dec-2-enoyl-[acp] <=> Decanoyl-[acp]. Decanoyl-[acp] + NAD+ <=> trans-Dec-2-enoyl-[acp] + NADH + H+ (R04961, EC 1.3.1.9). Catalysed by enoyl-[acyl-carrier protein] reductase I: TSC_c24440. Alternatively: Decanoyl-[acp] + NADP+ <=> trans-Dec-2-enoyl-[acp] + NADPH + H+ (R04962, EC 1.3.1.10). Catalysed by enoyl-[acyl-carrier protein] reductase I: TSC_c24440.
17. Decanoyl-[acp] + Malonyl-[acyl-carrier protein] => 3-Oxododecanoyl-[acp]. Decanoyl-[acp] + Malonyl-[acyl-carrier protein] <=> 3-Oxododecanoyl-[acp] + CO2 + Acyl-carrier protein (R04963, EC 2.3.1.179). Catalysed by 3-oxoacyl-[acyl-carrier-protein] synthase II: fabF.
18. 3-Oxododecanoyl-[acp] <=> (3R)-3-Hydroxydodecanoyl-[acyl-carrier protein]. (3R)-3-Hydroxydodecanoyl-[acyl-carrier protein] + NADP+ <=> 3-Oxododecanoyl-[acp] + NADPH + H+ (R04964, EC 1.1.1.100). Catalysed by 3-oxoacyl-[acyl-carrier protein] reductase: fabG1, fabG3, TSC_c20150.
19. (3R)-3-Hydroxydodecanoyl-[acyl-carrier protein] <=> trans-Dodec-2-enoyl-[acp]. (3R)-3-Hydroxydodecanoyl-[acyl-carrier protein] <=> trans-Dodec-2-enoyl-[acp] + H2O (R04965, EC 4.2.1.59). Catalysed by 3-hydroxyacyl-[acyl-carrier-protein] dehydratase: fabZ.
20. trans-Dodec-2-enoyl-[acp] <=> Dodecanoyl-[acyl-carrier protein]. Dodecanoyl-[acyl-carrier protein] + NAD+ <=> trans-Dodec-2-enoyl-[acp] + NADH + H+ (R04724, EC 1.3.1.9). Catalysed by enoyl-[acyl-carrier protein] reductase I: TSC_c24440. Alternatively: Dodecanoyl-[acyl-carrier protein] + NADP+ <=> trans-Dodec-2-enoyl-[acp] + NADPH + H+ (R04725, EC 1.3.1.10). Catalysed by enoyl-[acyl-carrier protein] reductase I: TSC_c24440.
21. Dodecanoyl-[acyl-carrier protein] + Malonyl-[acyl-carrier protein] => 3-Oxotetradecanoyl-[acp]. Dodecanoyl-[acyl-carrier protein] + Malonyl-[acyl-carrier protein] <=> 3-Oxotetradecanoyl-[acp] + CO2 + Acyl-carrier protein (R04726, EC 2.3.1.179). Catalysed by 3-oxoacyl-[acyl-carrier-protein] synthase II: fabF.
22. 3-Oxotetradecanoyl-[acp] <=> (3R)-3-Hydroxytetradecanoyl-[acyl-carrier protein]. (3R)-3-Hydroxytetradecanoyl-[acyl-carrier protein] + NADP+ <=> 3-Oxotetradecanoyl-[acp] + NADPH + H+ (R04566, EC 1.1.1.100). Catalysed by 3-oxoacyl-[acyl-carrier protein] reductase: fabG1, fabG3, TSC_c20150.
23. (3R)-3-Hydroxytetradecanoyl-[acyl-carrier protein] <=> trans-Tetradec-2-enoyl-[acp]. (3R)-3-Hydroxytetradecanoyl-[acyl-carrier protein] <=> trans-Tetradec-2-enoyl-[acp] + H2O (R04568, EC 4.2.1.59). Catalysed by 3-hydroxyacyl-[acyl-carrier-protein] dehydratase: fabZ.
24. trans-Tetradec-2-enoyl-[acp] <=> Tetradecanoyl-[acp]. Tetradecanoyl-[acp] + NAD+ <=> trans-Tetradec-2-enoyl-[acp] + NADH + H+ (R04966, EC 1.3.1.9). Catalysed by enoyl-[acyl-carrier protein] reductase I: TSC_c24440. Alternatively: Tetradecanoyl-[acp] + NADP+ <=> trans-Tetradec-2-enoyl-[acp] + NADPH + H+ (R04967, EC 1.3.1.10). Catalysed by enoyl-[acyl-carrier protein] reductase I: TSC_c24440.
25. Tetradecanoyl-[acp] + Malonyl-[acyl-carrier protein] => 3-Oxohexadecanoyl-[acp]. Tetradecanoyl-[acp] + Malonyl-[acyl-carrier protein] <=> 3-Oxohexadecanoyl-[acp] + CO2 + Acyl-carrier protein (R04968, EC 2.3.1.179). Catalysed by 3-oxoacyl-[acyl-carrier-protein] synthase II: fabF.
26. 3-Oxohexadecanoyl-[acp] <=> (3R)-3-Hydroxypalmitoyl-[acyl-carrier protein]. (3R)-3-Hydroxypalmitoyl-[acyl-carrier protein] + NADP+ <=> 3-Oxohexadecanoyl-[acp] + NADPH + H+ (R04543, EC 1.1.1.100). Catalysed by 3-oxoacyl-[acyl-carrier protein] reductase: fabG1, fabG3, TSC_c20150.
27. (3R)-3-Hydroxypalmitoyl-[acyl-carrier protein] <=> trans-Hexadec-2-enoyl-[acp]. (3R)-3-Hydroxypalmitoyl-[acyl-carrier protein] <=> trans-Hexadec-2-enoyl-[acp] + H2O (R04544, EC 4.2.1.59). Catalysed by 3-hydroxyacyl-[acyl-carrier-protein] dehydratase: fabZ.
28. trans-Hexadec-2-enoyl-[acp] <=> Hexadecanoyl-[acp]. Hexadecanoyl-[acp] + NAD+ <=> trans-Hexadec-2-enoyl-[acp] + NADH + H+ (R04969, EC 1.3.1.9). Catalysed by enoyl-[acyl-carrier protein] reductase I: TSC_c24440. Alternatively: Hexadecanoyl-[acp] + NADP+ <=> trans-Hexadec-2-enoyl-[acp] + NADPH + H+ (R04970, EC 1.3.1.10). Catalysed by enoyl-[acyl-carrier protein] reductase I: TSC_c24440.

[Fatty acid biosynthesis, initiation (module M00082, complete in this genome)]
1. Acetyl-CoA <=> Malonyl-CoA. ATP + Acetyl-CoA + HCO3- <=> ADP + Orthophosphate + Malonyl-CoA (R00742, EC 6.4.1.2). Catalysed by acetyl-CoA carboxylase, biotin carboxylase subunit: accC (TSC_c09790); acetyl-CoA carboxylase carboxyl transferase subunit alpha: accA (TSC_c03230); acetyl-CoA carboxylase carboxyl transferase subunit beta: accD (TSC_c03220); acetyl-CoA carboxylase biotin carboxyl carrier protein: accB (TSC_c09780).
2. Malonyl-CoA => Malonyl-[acyl-carrier protein]. Malonyl-CoA + Acyl-carrier protein <=> CoA + Malonyl-[acyl-carrier protein] (R01626, EC 2.3.1.39). Catalysed by [acyl-carrier-protein] S-malonyltransferase: fabD (TSC_c05860).
3. From the substrate of step 1: Acetyl-CoA => Acetyl-[acyl-carrier protein]. Reaction R01624. No gene is listed for this step.
4. Acetyl-[acyl-carrier protein] + Malonyl-[acyl-carrier protein] => Acetoacetyl-[acp]. Reaction R04355 (fabF), as in step 1 of module M00083.
* Alternative to steps 3-4: Acetyl-CoA + Malonyl-[acyl-carrier protein] => Acetoacetyl-[acp]. Acetyl-CoA + Malonyl-[acyl-carrier protein] <=> Acetoacetyl-[acp] + CoA + CO2 (R10707, EC 2.3.1.180). Catalysed by 3-oxoacyl-[acyl-carrier-protein] synthase III: fabHA (TSC_c05870), TSC_c09110.

[Further reactions]
* Hexadecanoic acid => Palmitoyl-CoA. ATP + Hexadecanoic acid + CoA <=> AMP + Palmitoyl-CoA + Diphosphate (R01280, EC 6.2.1.3). Catalysed by long-chain-fatty-acid---CoA ligase: fadD (TSC_c05550), TSC_c05730, TSC_c09520, TSC_c19070.
* Acyl-[acyl-carrier protein] + Malonyl-[acyl-carrier protein] => 3-Oxoacyl-[acyl-carrier protein]. Acyl-[acyl-carrier protein] + Malonyl-[acyl-carrier protein] <=> 3-Oxoacyl-[acyl-carrier protein] + CO2 + Acyl-carrier protein (R02768, EC 2.3.1.179). Catalysed by 3-oxoacyl-[acyl-carrier-protein] synthase II: fabF.
* 3-Oxoacyl-[acyl-carrier protein] <=> (3R)-3-Hydroxyacyl-[acyl-carrier protein]. (3R)-3-Hydroxyacyl-[acyl-carrier protein] + NADP+ <=> 3-Oxoacyl-[acyl-carrier protein] + NADPH + H+ (R02767, EC 1.1.1.100). Catalysed by 3-oxoacyl-[acyl-carrier protein] reductase: fabG1, fabG3, TSC_c20150.
* (3R)-3-Hydroxyacyl-[acyl-carrier protein] <=> trans-2,3-Dehydroacyl-[acyl-carrier protein]. (3R)-3-Hydroxyacyl-[acyl-carrier protein] <=> trans-2,3-Dehydroacyl-[acyl-carrier protein] + H2O (R10208, EC 4.2.1.59). Catalysed by 3-hydroxyacyl-[acyl-carrier-protein] dehydratase: fabZ.
* trans-2,3-Dehydroacyl-[acyl-carrier protein] <=> Acyl-[acyl-carrier protein]. Acyl-[acyl-carrier protein] + NAD+ <=> trans-2,3-Dehydroacyl-[acyl-carrier protein] + NADH + H+ (R01403, EC 1.3.1.9). Catalysed by enoyl-[acyl-carrier protein] reductase I: TSC_c24440.
* trans-2,3-Dehydroacyl-[acyl-carrier protein] <=> Acyl-[acyl-carrier protein]. Acyl-[acyl-carrier protein] + NADP+ <=> trans-2,3-Dehydroacyl-[acyl-carrier protein] + NADPH + H+ (R01404, EC 1.3.1.10). Catalysed by enoyl-[acyl-carrier protein] reductase I: TSC_c24440.
* Hexadecanoyl-[acp] + Malonyl-[acyl-carrier protein] => 3-Oxostearoyl-[acp]. Hexadecanoyl-[acp] + Malonyl-[acyl-carrier protein] <=> 3-Oxostearoyl-[acp] + Acyl-carrier protein + CO2 (R07762, EC 2.3.1.179). Catalysed by 3-oxoacyl-[acyl-carrier-protein] synthase II: fabF.
* 3-Oxostearoyl-[acp] <=> (3R)-3-Hydroxyoctadecanoyl-[acyl-carrier protein]. 3-Oxostearoyl-[acp] + NADPH + H+ <=> (3R)-3-Hydroxyoctadecanoyl-[acyl-carrier protein] + NADP+ (R07763, EC 1.1.1.100). Catalysed by 3-oxoacyl-[acyl-carrier protein] reductase: fabG1, fabG3, TSC_c20150.
* (3R)-3-Hydroxyoctadecanoyl-[acyl-carrier protein] <=> (2E)-Octadecenoyl-[acp]. (3R)-3-Hydroxyoctadecanoyl-[acyl-carrier protein] <=> (2E)-Octadecenoyl-[acp] + H2O (R07764, EC 2.3.1.-, 4.2.1.-). Catalysed by 3-hydroxyacyl-[acyl-carrier-protein] dehydratase: fabZ.
* (2E)-Octadecenoyl-[acp] <=> Octadecanoyl-[acyl-carrier protein]. (2E)-Octadecenoyl-[acp] + NADH + H+ <=> Octadecanoyl-[acyl-carrier protein] + NAD+ (R07765, EC 1.3.1.9). Catalysed by enoyl-[acyl-carrier protein] reductase I: TSC_c24440.
* Long-chain fatty acid => Long-chain acyl-CoA. ATP + Long-chain fatty acid + CoA <=> AMP + Diphosphate + Long-chain acyl-CoA (R00390, EC 6.2.1.3). Catalysed by long-chain-fatty-acid---CoA ligase: fadD, TSC_c05730, TSC_c09520, TSC_c19070.

[Other genes on the map]
* acpP (TSC_c05840): acyl carrier protein [K02078]

[Compounds on the reference map, across all species]
Acetyl-CoA; Malonyl-CoA; Palmitoyl-CoA; Acyl-[acyl-carrier protein]; Acyl-carrier protein; Hexadecanoic acid; Malonate; Long-chain fatty acid; 3-Oxoacyl-[acyl-carrier protein]; trans-2,3-Dehydroacyl-[acyl-carrier protein]; (9Z)-Octadecenoic acid; Oleoyl-[acyl-carrier protein]; Malonyl-[acyl-carrier protein]; (3R)-3-Hydroxyacyl-[acyl-carrier protein]; Octadecanoic acid; Decanoic acid; Dodecanoic acid; Long-chain acyl-CoA; Acetyl-[acyl-carrier protein]; Octadecanoyl-[acyl-carrier protein]; cis-Dec-3-enoyl-[acp]; But-2-enoyl-[acyl-carrier protein]; (3R)-3-Hydroxybutanoyl-[acyl-carrier protein]; (3R)-3-Hydroxydecanoyl-[acyl-carrier protein]; (3R)-3-Hydroxyoctanoyl-[acyl-carrier protein]; (3R)-3-Hydroxypalmitoyl-[acyl-carrier protein]; (3R)-3-Hydroxytetradecanoyl-[acyl-carrier protein]; Dodecanoyl-[acyl-carrier protein]; Acetoacetyl-[acp]; Butyryl-[acp]; 3-Oxohexanoyl-[acp]; (3R)-3-Hydroxyhexanoyl-[acyl-carrier protein]; trans-Hex-2-enoyl-[acp]; Hexanoyl-[acp]; 3-Oxooctanoyl-[acp]; trans-Oct-2-enoyl-[acp]; Octanoyl-[acp]; 3-Oxodecanoyl-[acp]; trans-Dec-2-enoyl-[acp]; Decanoyl-[acp]; 3-Oxododecanoyl-[acp]; (3R)-3-Hydroxydodecanoyl-[acyl-carrier protein]; trans-Dodec-2-enoyl-[acp]; 3-Oxotetradecanoyl-[acp]; trans-Tetradec-2-enoyl-[acp]; Tetradecanoyl-[acp]; 3-Oxohexadecanoyl-[acp]; trans-Hexadec-2-enoyl-[acp]; Hexadecanoyl-[acp]; Octanoic acid; Tetradecanoic acid; (9Z)-Hexadecenoic acid; 3-Oxostearoyl-[acp]; (3R)-3-Hydroxyoctadecanoyl-[acyl-carrier protein]; (2E)-Octadecenoyl-[acp]; Hexadecenoyl-[acyl-carrier protein]; Long-chain acyl-[acyl-carrier protein]; n-7 Unsaturated acyl-[acyl-carrier protein]

[Modules complete in this genome]
* beta-Oxidation, acyl-CoA synthesis (M00086)
* Fatty acid biosynthesis, initiation (M00082)
* Fatty acid biosynthesis, elongation (M00083)

[Related pathways]
* Citrate cycle (TCA cycle); Fatty acid degradation; Mycolic acid biosynthesis; beta-Alanine metabolism; Glycerolipid metabolism; Glycerophospholipid metabolism; Pyruvate metabolism; Lipoic acid metabolism
